Cysteine and methionine metabolism in uncultured Gardnerella sp.
Subsystem of 293424.7 (emmamglass/bacterialvaginosis_interactions), a genome-scale metabolic model of uncultured Gardnerella sp.. It holds 13 reactions and 12 genes.
The model file names no subsystems; reactions are grouped by the subsystem or pathway that their identifiers have in BiGG, VMH, KEGG or MetaCyc, so a group may be only a fragment of its pathway.
The model names genes by KEGG entries, such as daa:AKL17_2636. These are probably homologs, not this organism's own genes.

- Homocysteine + 5-Methyltetrahydrofolate <-> L-Methionine + Tetrahydrofolate in the cytosol. 5-Methyltetrahydrofolate:L-homocysteine S-methyltransferase (EC 2.1.1.13), encoded by daa:AKL17_2636.
- L-Methionine + H2O + ATP -> Phosphate + PPi + S-Adenosyl-L-methionine + H+ in the cytosol. Methionine Adenosyltransferase (EC 2.5.1.6), encoded by gvg:HMPREF0421_20762.
- DNA cytosine + S-Adenosyl-L-methionine <-> DNA 5-methylcytosine + S-Adenosyl-homocysteine + H+ in the cytosol. DNA (cytosine-5-)-methyltransferase (EC 2.1.1.37), encoded by pcx:LPB68_17240 or bhy:BHWA1_00699 or dsw:QR90_05065 or gvh:HMPREF9231_1365.
- H2O + S-Adenosyl-homocysteine <-> S-Ribosylhomocysteine + Adenine in the cytosol. S-Adenosyl-L-homocysteine homocysteinylribohydrolase (EC 3.2.2.9), encoded by gva:HMPREF0424_0220.
- 5-Methylthioadenosine + H2O <-> 5-Methylthio-D-ribose + Adenine in the cytosol. 5'-methylthioadenosine nucleosidase (EC 3.2.2.16, 3.2.2.9), encoded by gva:HMPREF0424_0220.
- Acetyl-CoA + L-Serine <-> CoA + O-Acetyl-L-serine in the cytosol. Serine Acetyltransferase (EC 2.3.1.30), encoded by mpl:Mpal_1220.
- H2S + O-Acetyl-L-serine -> Acetate + L-Cysteine in the cytosol. Cysteine Synthase (EC 2.5.1.47, 2.5.1.65), encoded by pfla:Pflav_073950.
- Mercaptopyruvate + L-Glutamate <-> 2-Oxoglutarate + L-Cysteine in the cytosol. CGT (EC 2.6.1.1, 2.6.1.3), encoded by gva:HMPREF0424_1220.
- L-Cysteate + 2-Oxoglutarate <-> L-Glutamate + 3-Sulfopyruvate in the cytosol. L-Cysteate:2-oxoglutarate aminotransferase (EC 2.6.1.1), encoded by gva:HMPREF0424_1220.
- 3-Sulfinoalanine + 2-Oxoglutarate <-> 3-Sulfinopyruvate + L-Glutamate in the cytosol. 3-Sulfino-L-Alanine:2-Oxoglutarate Aminotransferase (EC 2.6.1.1), encoded by gva:HMPREF0424_1220.
- (2R)-3-Sulfolactate + NAD <-> 3-Sulfopyruvate + NADH + H+ in the cytosol. (R)-2-hydroxyacid:NAD+ oxidoreductase (EC 1.1.1.272, 1.1.1.337), encoded by gva:HMPREF0424_0584.
- NAD + 2 L-Cysteine <-> NADH + H+ + L-Cystine in the cytosol. L-Cysteine:Nad+ Oxidoreductase (EC 1.8.1.6), no gene assigned.
- L-Serine <-> Dehydroalanine + H2O in the cytosol. L-Serine hydro-lyase (deaminating) (EC 4.3.1.17), encoded by gva:HMPREF0424_0569.

Genes: pcx:LPB68_17240, bhy:BHWA1_00699, dsw:QR90_05065, gvh:HMPREF9231_1365, gvg:HMPREF0421_20762, pfla:Pflav_073950, daa:AKL17_2636, mpl:Mpal_1220, gva:HMPREF0424_0569, gva:HMPREF0424_0584, gva:HMPREF0424_0220, gva:HMPREF0424_1220